Organism: Brassica rapa
Source: MapMan bin assignment (PLAZA 5.0)

Component IMP1 (3):
BraA03t09825Z, BraA10t44720Z, BraA10t45172Z

Component IMP2 (2):
BraA01t04324Z, BraA05t22770Z

MapMan bin: Protein modification > targeting peptide maturation > mitochondrion > IMP inner mitochondrial membrane signal peptidase heterodimer
Identifier: 18.11.2.1
Parent bin: Protein modification > targeting peptide maturation > mitochondrion
Child terms with annotated genes: Protein modification > targeting peptide maturation > mitochondrion > IMP inner mitochondrial membrane signal peptidase heterodimer > component IMP1 (3); Protein modification > targeting peptide maturation > mitochondrion > IMP inner mitochondrial membrane signal peptidase heterodimer > component IMP2 (2)
